Lipopolysaccharide biosynthesis in unclassified Ruminococcaceae (metagenomic species pangenome msp_0784)
Subsystem of Gut microbiome atlas model msp_0784, a genome-scale metabolic model of unclassified Ruminococcaceae (metagenomic species pangenome msp_0784). It holds 3 reactions.
The model file names no subsystems; reactions are grouped by the subsystem or pathway that their identifiers have in BiGG, VMH, KEGG or MetaCyc, so a group may be only a fragment of its pathway.

1. 3-Deoxy-D-manno-octulosonate-8-phosphate 8-phosphohydrolase (rxn02404), EC 3.1.3.45
   H2O + 3-Deoxy-D-manno-octulosonate8-phosphate -> Phosphate + H+ + KDO  (cytosol)

2. CTP:3-deoxy-D-manno-octulosonate cytidylyltransferase (rxn02405), EC 2.7.7.38
   CTP + KDO -> PPi + CMP-KDO  (cytosol)

3. sedoheptulose 7-phosphate isomerase (rxn03917), EC 5.-.-.-
   Sedoheptulose7-phosphate <-> D-Glycero-D-manno-heptose7-phosphate  (cytosol)